Organism: Zea mays B73
Source: MaizeGDB_E2P2_B73 E2P2 pathway table (computationally predicted pathway/genome database)

Steps:
1. β-D-fructofuranose 1,6-bisphosphate + H2O => β-D-fructofuranose 6-phosphate + phosphate (EC 3.1.3.11; location: periplasm (sensu Gram-negative Bacteria), cytosol)
   enzyme: fructose-bisphosphatase, encoded by Zm00001eb011940, Zm00001eb146750, Zm00001eb348530, Zm00001eb389720
   follows step 4
2. an [HPr protein]-Nπ-phospho-L-histidine [in] + D-glucopyranose [out] => D-glucopyranose 6-phosphate [in] + an [HPr]-L-histidine [in] (EC 2.7.1.199; location: inner membrane (sensu Gram-negative Bacteria))
   no enzyme is linked to this step in the database
3. α-D-glucose 6-phosphate <=> β-D-fructofuranose 6-phosphate (EC 5.3.1.9)
   enzyme: glucose-6-phosphate isomerase, encoded by Zm00001eb059230, Zm00001eb101090, Zm00001eb315420
4. ATP + β-D-fructofuranose 6-phosphate => H+ + ADP + β-D-fructofuranose 1,6-bisphosphate (EC 2.7.1.11)
   enzyme: 6-phosphofructokinase, encoded by Zm00001eb004990, Zm00001eb041270, Zm00001eb048390, Zm00001eb099530, Zm00001eb121310, Zm00001eb126820, Zm00001eb153830, Zm00001eb174380, Zm00001eb270890, Zm00001eb284270, Zm00001eb293530, Zm00001eb334210, Zm00001eb337520, Zm00001eb350090, Zm00001eb353260, Zm00001eb376780, Zm00001eb424620
   follows step 1
5. β-D-fructofuranose 1,6-bisphosphate <=> glycerone phosphate + D-glyceraldehyde 3-phosphate (EC 4.1.2.13)
   enzyme: fructose-bisphosphate aldolase, encoded by Zm00001eb010390, Zm00001eb085480, Zm00001eb126080, Zm00001eb144240, Zm00001eb171950, Zm00001eb188850, Zm00001eb200910, Zm00001eb334740, Zm00001eb365200, Zm00001eb386660, Zm00001eb408010
6. glycerone phosphate <=> D-glyceraldehyde 3-phosphate (EC 5.3.1.1)
   enzyme: triose-phosphate isomerase, encoded by Zm00001eb103580, Zm00001eb124410, Zm00001eb301990, Zm00001eb319770, Zm00001eb335870, Zm00001eb346020, Zm00001eb367890
7. D-glyceraldehyde 3-phosphate + phosphate + NAD+ <=> H+ + 3-phospho-D-glyceroyl phosphate + NADH (EC 1.2.1.12)
   enzyme: glyceraldehyde-3-phosphate dehydrogenase (phosphorylating), encoded by Zm00001eb173410, Zm00001eb184000, Zm00001eb207270, Zm00001eb233140, Zm00001eb246370, Zm00001eb261430, Zm00001eb343400, Zm00001eb424120, Zm00001eb424160
   follows step 5
8. 3-phospho-D-glyceroyl phosphate + ADP <=> 3-phospho-D-glycerate + ATP (EC 2.7.2.3)
   enzyme: phosphoglycerate kinase, encoded by Zm00001eb047240, Zm00001eb150720, Zm00001eb233070, Zm00001eb291670, Zm00001eb352550
9. 3-phospho-D-glycerate <=> 2-phospho-D-glycerate (EC 5.4.2.11)
   enzyme: phosphoglycerate mutase (2,3-diphosphoglycerate-dependent), encoded by Zm00001eb088270, Zm00001eb170350, Zm00001eb192190, Zm00001eb194260, Zm00001eb249000, Zm00001eb266900
10. 3-phospho-D-glycerate <=> 2-phospho-D-glycerate (EC 5.4.2.12)
   enzyme: phosphoglycerate mutase (2,3-diphosphoglycerate-independent), encoded by Zm00001eb015770, Zm00001eb123700, Zm00001eb137710, Zm00001eb149730, Zm00001eb254380, Zm00001eb276420, Zm00001eb281930, Zm00001eb368990, Zm00001eb410550
   follows step 8
11. 2-phospho-D-glycerate <=> phosphoenolpyruvate + H2O (EC 4.2.1.11)
   enzyme: phosphopyruvate hydratase, encoded by Zm00001eb011890, Zm00001eb026940, Zm00001eb098760, Zm00001eb134980, Zm00001eb185280, Zm00001eb270050, Zm00001eb311450, Zm00001eb357150, Zm00001eb377870, Zm00001eb397960, Zm00001eb421480, Zm00001eb421570
   follows step 9
12. H+ + phosphoenolpyruvate + ADP => pyruvate + ATP (EC 2.7.1.40)
   enzyme: pyruvate kinase, encoded by Zm00001eb024280, Zm00001eb052130, Zm00001eb060760, Zm00001eb066190, Zm00001eb128890, Zm00001eb152440, Zm00001eb157810, Zm00001eb168480, Zm00001eb196650, Zm00001eb301440, Zm00001eb390590, Zm00001eb406450, Zm00001eb433750
   follows step 13
13. H2O + pyruvate + ATP <=> 2 H+ + phosphate + phosphoenolpyruvate + AMP (EC 2.7.9.2)
   no enzyme is linked to this step in the database

Genes (96): Zm00001eb011940, Zm00001eb146750, Zm00001eb348530, Zm00001eb389720, Zm00001eb059230, Zm00001eb101090, Zm00001eb315420, Zm00001eb004990, Zm00001eb041270, Zm00001eb048390, Zm00001eb099530, Zm00001eb121310, Zm00001eb126820, Zm00001eb153830, Zm00001eb174380, Zm00001eb270890, Zm00001eb284270, Zm00001eb293530, Zm00001eb334210, Zm00001eb337520, Zm00001eb350090, Zm00001eb353260, Zm00001eb376780, Zm00001eb424620, Zm00001eb010390, Zm00001eb085480, Zm00001eb126080, Zm00001eb144240, Zm00001eb171950, Zm00001eb188850, Zm00001eb200910, Zm00001eb334740, Zm00001eb365200, Zm00001eb386660, Zm00001eb408010, Zm00001eb103580, Zm00001eb124410, Zm00001eb301990, Zm00001eb319770, Zm00001eb335870, Zm00001eb346020, Zm00001eb367890, Zm00001eb173410, Zm00001eb184000, Zm00001eb207270, Zm00001eb233140, Zm00001eb246370, Zm00001eb261430, Zm00001eb343400, Zm00001eb424120, Zm00001eb424160, Zm00001eb047240, Zm00001eb150720, Zm00001eb233070, Zm00001eb291670, Zm00001eb352550, Zm00001eb088270, Zm00001eb170350, Zm00001eb192190, Zm00001eb194260, Zm00001eb249000, Zm00001eb266900, Zm00001eb015770, Zm00001eb123700, Zm00001eb137710, Zm00001eb149730, Zm00001eb254380, Zm00001eb276420, Zm00001eb281930, Zm00001eb368990, Zm00001eb410550, Zm00001eb011890, Zm00001eb026940, Zm00001eb098760, Zm00001eb134980, Zm00001eb185280, Zm00001eb270050, Zm00001eb311450, Zm00001eb357150, Zm00001eb377870, Zm00001eb397960, Zm00001eb421480, Zm00001eb421570, Zm00001eb024280, Zm00001eb052130, Zm00001eb060760, Zm00001eb066190, Zm00001eb128890, Zm00001eb152440, Zm00001eb157810, Zm00001eb168480, Zm00001eb196650, Zm00001eb301440, Zm00001eb390590, Zm00001eb406450, Zm00001eb433750

This is the pathway glycolysis I (from glucose 6-phosphate)

Identifier: GLYCOLYSIS
Synonyms: Embden-Meyerhof pathway; Embden-Meyerhof-Parnas pathway; EMP pathway; glycolysis (plastidic)
Pathway class: Glycolysis
Linked pathways: pyruvate -> pyruvate decarboxylation to acetyl CoA -> Amino Acid Biosynthesis; 3-phospho-D-glycerate -> L-serine biosynthesis I; β-D-fructofuranose 6-phosphate -> D-allose degradation -> D-mannose degradation -> D-sorbitol degradation II
Evidence in the reference record: experimental

Summary (from the reference record of this pathway):
General Information: The glycolysis pathway represented here is also known as the 'Embden-Meyerhof-Parnas pathway'. First identified in yeast cells and mammalian tissue, it is now also seen as the 'central' metabolic pathway in plants, and can be found, if at least in part, in all organisms. Glycolysis has evolved as a catabolic anaerobic pathway that fulfills two essential functions: i) it oxidizes hexoses to generate ATP, reductants and pyruvate, and ii) it is an amphibolic pathway (pathway that involves both catabolism and anabolism) because it can reversibly produce hexoses from various low-molecular weight molecules. The ultimate purpose of the pathway is to convert carbon in its reduced form in storage carbohydrates (e.g. glycogen, starch and simpler carbohydrates such as sucrose, D-glucose and D-galactose). In plants, glycolysis is the predominant pathway fueling respiration (see TCA cycle II (plants and fungi)) because, unlike animal mitochondria, plant mitochondria rarely respire fatty acids. In plants, this pathway occurs in two different subcellular locations: the cytosol and plastids, which are the sites of sucrose degradation III (sucrose invertase) and starch degradation I, respectively. Whereas the plastidic glycolysis pathway (this pathway) is identical to the conventional microbial glycolysis, the cytosolic pathway (see glycolysis IV (plant cytosol)) is slightly modified. These pathways can interact with one another though the action of highly selective transporters present in the inner plastid envelope. In chloroplasts in the dark, as well as in plastids of non-photosynthetic tissues, the primary function of glycolysis I (from glucose 6-phosphate) is the degradation of starch to generate carbon skeletons, reductants and ATP for anabolic pathways such as that of fatty acid biosynthesis initiation I via pyruvate decarboxylation to acetyl CoA. In the cytosol, the same products are generated from the degradation of sucrose via glycolysis IV (plant cytosol). In developing oil seeds, phosphoenoylpyruvate derived from glycolysis IV (plant cytosol) is transported from the cytosol to plastids, where it is further converted to pyruvate then acetyl-CoA to fuel fatty acid and oil biosynthesis[PMID 17892448, 17557808]. The pathway starts with β-D-glucose 6-phosphate, which is made available from a variety of sources (in the plant plastids, it results from starch degradation I). The first committed step of glycolysis is the reversible conversion of β-D-glucose 6-phosphate into β-D-fructofuranose 6-phosphate by an hexose phosphate isomerase, which changes the pyranose configuration of glucose into the furanose configuration of fructose. The second step is catalyzed by a phosphofructokinase in the presence of ATP; this step is irreversible (in the cytosol of plants, see sucrose degradation III (sucrose invertase), an alternative enzyme uses diphosphate instead of ATP). The third step is catalyzed by an aldolase which cleaves fructose 1,6-bisphosphate into interconvertable (they are keto-enol tautomers) two three-carbon fragments: D-glyceraldehyde 3-phosphate and dihydroxyacetone phosphate. The interconversion of these tautomers is facilitated by a triose phosphate isomerase. The following reaction, which adds one phosphate residue to D-glyceraldehyde 3-phosphate to form 1,3-bisphospho-D-glycerate, is freely reversible and requires NAD+ and phosphate. The next step releases one molecule of ATP during the conversion of 1,3-bisphospho-D-glycerate into 3-phospho-D-glycerate by a Mg2+-dependent glyceraldehyde-3-phosphate kinase. The next step requires little energy change and leads to the reversible transfer of a phosphate group from the 3- to the 2-hydroxyl group of glycerate, leading to the formation of 2-phospho-D-glycerate. The removal of a molecule of water by an enolase in the presence of Mg2+ converts 2-phospho-D-glycerate into phosphoenolpyruvate (PEP). The final step of glycolysis involves the ketolization of PEP to pyruvate by a pyruvate kinase, leading to the release of a molecule of ATP. Note on the sucrose-starch relationship: Sucrose and starch biosyntheses are compartmentalized. Sucrose is synthesized in the cytosol, whereas starch is produced in the plastids. The two metabolic route intersect however at the level of 3-phospho-D-glycerate, which can be translocated across the chloroplast membrane via a 3PGA/Pi translocator.
